RNF144A: predicted functional interactions
Reactome functional interaction network. Organism: Homo sapiens.

RNF144A has a predicted functional interaction (classifier score) with DTX2 (0.90), MARCHF10 (0.90), TRIM4 (0.90), TRIM58 (0.90), UBE2G1 (0.91), UBE2H (0.91).